AGORA2 Bacillus licheniformis 5NAP23: Thiamine metabolism
Organism: Bacillus licheniformis 5NAP23
12 reactions and 15 genes.

reaction | equation | compartment | EC | gene rule | PMID
AHMMPS: 4-amino-5-hydroxymethyl-2-methylpyrimidine synthetase | 5-amino-1-(5-phospho-D-ribosyl)imidazole + H2O => 4-Amino-5-hydroxymethyl-2-methylpyrimidine + glycolaldehyde + 0.5 O2 + phosphate | cytosol | - | Bacillus_licheniformis_5NAP23__.RAST.CDS.4485 | -
HMPK1: hydroxymethylpyrimidine kinase (ATP) | 4-Amino-5-hydroxymethyl-2-methylpyrimidine + ATP => 4-Amino-2-methyl-5-phosphomethylpyrimidine + ADP + H+ | cytosol | 2.7.1.49 | Bacillus_licheniformis_5NAP23__.RAST.CDS.4122 | -
PMPK: phosphomethylpyrimidine kinase | 4-Amino-2-methyl-5-phosphomethylpyrimidine + ATP => 2-Methyl-4-amino-5-hydroxymethylpyrimidine diphosphate + ADP | cytosol | 2.7.4.7 | Bacillus_licheniformis_5NAP23__.RAST.CDS.4122 | -
TMPPP: thiamine-phosphate diphosphorylase | 2-Methyl-4-amino-5-hydroxymethylpyrimidine diphosphate + 4-Methyl-5-(2-phosphoethyl)-thiazole + H+ => Diphosphate + Thiamin monophosphate | cytosol | 2.5.1.3 | Bacillus_licheniformis_5NAP23__.RAST.CDS.494 | -
TMPK: thiamine-phosphate kinase | ATP + Thiamin monophosphate => ADP + Thiamine diphosphate | cytosol | 2.7.4.16 | Bacillus_licheniformis_5NAP23__.RAST.CDS.1684 | -
AMPMS2: 4-amino-2-methyl-5-phosphomethylpyrimidine synthetase | 5-amino-1-(5-phospho-D-ribosyl)imidazole + H2O + NAD+ => 4-Amino-2-methyl-5-phosphomethylpyrimidine + 2 Formate + 3 H+ + NADH | cytosol | - | - | -
GLYO: Glycine oxidase | Glycine + O2 => Hydrogen peroxide + Iminoglycine | cytosol | 1.4.3.19 | Bacillus_licheniformis_5NAP23__.RAST.CDS.4126 | -
GLYO1: Glycine oxidase | Glycine + H2O + O2 => glyoxylate + Hydrogen peroxide + Ammonium | cytosol | 1.4.3.19, 1.4.3.3 | Bacillus_licheniformis_5NAP23__.RAST.CDS.4126 | -
THZPSN: thiazole phosphate synthesis | ATP + L-cysteine + 1-deoxy-D-xylulose 5-phosphate + L-tyrosine => 4-Hydroxy-benzyl alcohol + 4-Methyl-5-(2-phosphoethyl)-thiazole + L-alanine + AMP + CO2 + H2O + H+ + Diphosphate | cytosol | - | (Bacillus_licheniformis_5NAP23__.RAST.CDS.2440 or Bacillus_licheniformis_5NAP23__.RAST.CDS.1407 or Bacillus_licheniformis_5NAP23__.RAST.CDS.2400) and unknown gene and Bacillus_licheniformis_5NAP23__.RAST.CDS.4125 and Bacillus_licheniformis_5NAP23__.RAST.CDS.4124 and unknown gene and Bacillus_licheniformis_5NAP23__.RAST.CDS.4123 | -
TMDPK: Thiamin Pyrophosphokinase (Ec 2.7.6.2) | ATP + Thiamin => AMP + H+ + Thiamine diphosphate | cytosol | 2.7.6.2 | Bacillus_licheniformis_5NAP23__.RAST.CDS.3604 | -
TMN: thiaminase | H2O + Thiamin => 4-Amino-5-hydroxymethyl-2-methylpyrimidine + 4-Methyl-5-(2-hydroxyethyl)-thiazole + H+ | cytosol | 3.5.99.2 | Bacillus_licheniformis_5NAP23__.RAST.CDS.651 or Bacillus_licheniformis_5NAP23__.RAST.CDS.4128 | -
HETZK: hydroxyethylthiazole kinase | 4-Methyl-5-(2-hydroxyethyl)-thiazole + ATP => 4-Methyl-5-(2-phosphoethyl)-thiazole + ADP + H+ | cytosol | 2.7.1.50 | Bacillus_licheniformis_5NAP23__.RAST.CDS.495 | -

Genes: Bacillus_licheniformis_5NAP23__.RAST.CDS.4485, Bacillus_licheniformis_5NAP23__.RAST.CDS.4126, Bacillus_licheniformis_5NAP23__.RAST.CDS.495, Bacillus_licheniformis_5NAP23__.RAST.CDS.4122, Bacillus_licheniformis_5NAP23__.RAST.CDS.2440, Bacillus_licheniformis_5NAP23__.RAST.CDS.1407, Bacillus_licheniformis_5NAP23__.RAST.CDS.2400, Bacillus_licheniformis_5NAP23__.RAST.CDS.4125, Bacillus_licheniformis_5NAP23__.RAST.CDS.4124, Bacillus_licheniformis_5NAP23__.RAST.CDS.4123, Bacillus_licheniformis_5NAP23__.RAST.CDS.3604, Bacillus_licheniformis_5NAP23__.RAST.CDS.651, Bacillus_licheniformis_5NAP23__.RAST.CDS.4128, Bacillus_licheniformis_5NAP23__.RAST.CDS.1684, Bacillus_licheniformis_5NAP23__.RAST.CDS.494